Pathway: Cyanoamino acid metabolism - Ruficoccus sp. ZRK36
KEGG pathway rufi00460
Organism: Ruficoccus sp. ZRK36 (Prokaryotes > Bacteria > Verrucomicrobiota > Ruficoccus)
Derived from the reference map by orthology, which does not show that the pathway is active here.
Only part of this genome's gene assignments is listed here.
Class: Metabolism > Metabolism of other amino acids

[Reactions]
Dhurrin => (S)-4-Hydroxymandelonitrile. Dhurrin + H2O <=> (S)-4-Hydroxymandelonitrile + beta-D-Glucose (R10035, EC 3.2.1.21). Catalysed by beta-glucosidase: K0V07_05210; beta-glucosidase: K0V07_00435.
Glycine <=> L-Serine. 5,10-Methylenetetrahydrofolate + Glycine + H2O <=> Tetrahydrofolate + L-Serine (R00945, EC 2.1.2.1). Catalysed by glycine hydroxymethyltransferase: K0V07_09595.
Prunasin => Mandelonitrile. Prunasin + H2O <=> Mandelonitrile + D-Glucose (R02558, EC 3.2.1.21). Catalysed by beta-glucosidase: K0V07_05210; beta-glucosidase: K0V07_00435.
Amygdalin => Prunasin. Prunasin + D-Glucose <=> Amygdalin + H2O (R02985, EC 3.2.1.21). Catalysed by beta-glucosidase: K0V07_05210; beta-glucosidase: K0V07_00435.
Lotaustralin => (2R)-2-Hydroxy-2-methylbutanenitrile. Lotaustralin + H2O <=> (2R)-2-Hydroxy-2-methylbutanenitrile + beta-D-Glucose (R10039, EC 3.2.1.21). Catalysed by beta-glucosidase: K0V07_05210; beta-glucosidase: K0V07_00435.
Linamarin => Acetone cyanohydrin. Linamarin + H2O <=> Acetone cyanohydrin + beta-D-Glucose (R10040, EC 3.2.1.21). Catalysed by beta-glucosidase: K0V07_05210; beta-glucosidase: K0V07_00435.
